Cellular respiration > oxidative phosphorylation > NADH dehydrogenase complex > non-core modules > beta subcomplex > component NDUFB4
Asparagus officinalis, MapMan bin assignment (PLAZA 5.0)

Identifier: 2.4.1.4.2.4
Parent bin: Cellular respiration > oxidative phosphorylation > NADH dehydrogenase complex > non-core modules > beta subcomplex

Genes assigned to this bin (1):
- evm.TU.AsparagusV1_01.663.V1.1
